Dimethylallyl diphosphate biosynthesis in Natronospirillum operosum

Class: Isoprenoid biosynthesis. Proteins placed by automatic annotation (unreviewed entries).

Sub-pathway: dimethylallyl diphosphate from (2E)-4-hydroxy-3-methylbutenyl diphosphate
Step 1 of 1: 4-hydroxy-3-methylbut-2-enyl diphosphate reductase (EC 1.17.7.4). Genes: ispH (E4656_16980, A0A4Z0W316)
  isopentenyl diphosphate + 2 oxidized [2Fe-2S]-[ferredoxin] + H2O = (2E)-4-hydroxy-3-methylbut-2-enyl diphosphate + 2 reduced [2Fe-2S]-[ferredoxin] + 2 H(+) [RHEA:24488]
  dimethylallyl diphosphate + 2 oxidized [2Fe-2S]-[ferredoxin] + H2O = (2E)-4-hydroxy-3-methylbut-2-enyl diphosphate + 2 reduced [2Fe-2S]-[ferredoxin] + 2 H(+) [RHEA:24825]
